Organism: Brassica oleracea
Source: MapMan bin assignment (PLAZA 5.0)

Genes assigned to this bin (3):
- BolC2t11742H
- BolC2t11743H
- BolC7t44450H

MapMan bin: Cell cycle organisation > cell cycle control > cyclin-dependent regulation > cyclin activities > cyclin (CYCC)
Identifier: 13.1.1.1.3
Parent bin: Cell cycle organisation > cell cycle control > cyclin-dependent regulation > cyclin activities
